Organism: Saccharomyces cerevisiae S288C
Source: YeastCyc 27.5
This pathway was predicted computationally in this organism.

Steps:
1. spermidine + NAD+ => dehydrospermidine + NADH + H+
   enzyme: deoxyhypusine synthase, encoded by DYS1 (YHR068W)
2. dehydrospermidine + a [deoxyhypusine synthase]-L-lysine => a [deoxyhypusine synthase]-N-(4-aminobutylidene)-lysine + propane-1,3-diamine
   enzyme: deoxyhypusine synthase, encoded by DYS1 (YHR068W)
3. a [deoxyhypusine synthase]-N-(4-aminobutylidene)-lysine + an [eIF5A-precursor]-lysine => an [eIF5A-precursor]-N-(4-aminobutylidene)-lysine + a [deoxyhypusine synthase]-L-lysine + H+
   enzyme: deoxyhypusine synthase, encoded by DYS1 (YHR068W)
4. an [eIF5A-precursor]-N-(4-aminobutylidene)-lysine + NADH + H+ => an [eIF5A-precursor]-deoxyhypusine + NAD+
   enzyme: deoxyhypusine synthase, encoded by DYS1 (YHR068W)
5. an [eIF5A-precursor]-deoxyhypusine + oxygen + a reduced two electron carrier => an [eIF5A]-hypusine + H2O + an oxidized electron carrier (EC 1.14.99.29)
   enzyme: Ligand of eIF5A, encoded by LIA1 (YJR070C)

Genes (2): DYS1, LIA1

This is the pathway hypusine biosynthesis

Identifier: PWY-5905
Pathway class: Modification of Amino Acid Within Proteins
Evidence: computational
